A KEGG organism pathway
Organism: Haloarcula hispanica N601 (Prokaryotes > Archaea > Methanobacteriota > Haloarcula)
Projected from a reference pathway through KEGG orthologs, so not all of it need apply to this organism.

[Genes]
- HISP_16920: glycoside hydrolase [K01207; EC 3.2.1.52]

Name of this pathway: beta-Lactam resistance - Haloarcula hispanica N601
KEGG pathway hhn01501
Class: Human Diseases > Drug resistance: antimicrobial
